Organism: Algoriphagus zhangzhouensis. Proteins placed by automatic annotation (unreviewed entries).

Sub-pathway: L-histidine from 5-phospho-alpha-D-ribose 1-diphosphate
Step 1 of 9: ATP phosphoribosyltransferase (EC 2.4.2.17). Genes: hisG (SAMN04488108_0338, A0A1M7Z468)
  1-(5-phospho-beta-D-ribosyl)-ATP + diphosphate = 5-phospho-alpha-D-ribose 1-diphosphate + ATP [RHEA:18473]
Step 3 of 9: phosphoribosyl-AMP cyclohydrolase (EC 3.5.4.19); phosphoribosyl-ATP diphosphatase (EC 3.6.1.31). Genes: hisI (SAMN04488108_3767, A0A1M7ZJI1)
  1-(5-phospho-beta-D-ribosyl)-5'-AMP + H2O = 1-(5-phospho-beta-D-ribosyl)-5-[(5-phospho-beta-D-ribosylamino)methylideneamino]imidazole-4-carboxamide [RHEA:20049]
  1-(5-phospho-beta-D-ribosyl)-ATP + H2O = 1-(5-phospho-beta-D-ribosyl)-5'-AMP + diphosphate + H(+) [RHEA:22828]
Step 4 of 9: 1-(5-phosphoribosyl)-5-[(5-phosphoribosylamino)methylideneamino]imidazole-4-carboxamide isomerase (EC 5.3.1.16). Genes: hisA (SAMN04488108_1740, A0A1M7ZAN1), hisA (SAMN04488108_3765, A0A1M7ZJW4)
  1-(5-phospho-beta-D-ribosyl)-5-[(5-phospho-beta-D-ribosylamino)methylideneamino]imidazole-4-carboxamide = 5-[(5-phospho-1-deoxy-D-ribulos-1-ylimino)methylamino]-1-(5-phospho-beta-D-ribosyl)imidazole-4-carboxamide [RHEA:15469]
Step 5 of 9: imidazole glycerol-phosphate synthase (EC 4.3.2.10). Genes: hisF (SAMN04488108_3766, A0A1M7ZJB3)
  5-[(5-phospho-1-deoxy-D-ribulos-1-ylimino)methylamino]-1-(5-phospho-beta-D-ribosyl)imidazole-4-carboxamide + L-glutamine = D-erythro-1-(imidazol-4-yl)glycerol 3-phosphate + 5-amino-1-(5-phospho-beta-D-ribosyl)imidazole-4-carboxamide + L-glutamate + H(+) [RHEA:24793]
Step 5 of 9: imidazole glycerol-phosphate synthase (EC 4.3.2.10); glutaminase (EC 3.5.1.2). Genes: hisH (SAMN04488108_3764, A0A1M7ZJ85)
  5-[(5-phospho-1-deoxy-D-ribulos-1-ylimino)methylamino]-1-(5-phospho-beta-D-ribosyl)imidazole-4-carboxamide + L-glutamine = D-erythro-1-(imidazol-4-yl)glycerol 3-phosphate + 5-amino-1-(5-phospho-beta-D-ribosyl)imidazole-4-carboxamide + L-glutamate + H(+) [RHEA:24793]
  L-glutamine + H2O = L-glutamate + NH4(+) [RHEA:15889]
Step 6 of 9: imidazoleglycerol-phosphate dehydratase (EC 4.2.1.19); histidinol-phosphatase (EC 3.1.3.15). Genes: hisB (SAMN04488108_0335, A0A1M7Z472)
  D-erythro-1-(imidazol-4-yl)glycerol 3-phosphate = 3-(imidazol-4-yl)-2-oxopropyl phosphate + H2O [RHEA:11040]
  L-histidinol phosphate + H2O = L-histidinol + phosphate [RHEA:14465]
Step 7 of 9: histidinol-phosphate transaminase (EC 2.6.1.9). Genes: hisC (SAMN04488108_0336, A0A1M7Z4H7)
  L-histidinol phosphate + 2-oxoglutarate = 3-(imidazol-4-yl)-2-oxopropyl phosphate + L-glutamate [RHEA:23744]
Step 9 of 9: histidinol dehydrogenase (EC 1.1.1.23). Genes: hisD (SAMN04488108_0337, A0A1M7Z517)
  L-histidinol + 2 NAD(+) + H2O = L-histidine + 2 NADH + 3 H(+) [RHEA:20641]

Pathway: L-histidine biosynthesis (amino-acid biosynthesis) in Algoriphagus zhangzhouensis.
